# Methane metabolism - Erwinia billingiae
KEGG pathway ebi00680
Organism: Erwinia billingiae (Prokaryotes > Bacteria > Enterobacteria > Erwinia)
Genes are placed on KEGG's reference pathway by orthology. The organism may not use every step.
Class: Metabolism > Energy metabolism

Serine biosynthesis, glycerate-3P => serine (module M00020, complete in this genome)
1. 3-Phospho-D-glycerate => 3-Phosphonooxypyruvate. 3-Phospho-D-glycerate + NAD+ <=> 3-Phosphonooxypyruvate + NADH + H+ (R01513, EC 1.1.1.95). Catalysed by D-3-phosphoglycerate dehydrogenase / 2-oxoglutarate reductase: EbC_07650, EbC_25480, serA (EbC_36490).
2. 3-Phosphonooxypyruvate => O-Phospho-L-serine. O-Phospho-L-serine + 2-Oxoglutarate <=> 3-Phosphonooxypyruvate + L-Glutamate (R04173, EC 2.6.1.52). Catalysed by phosphoserine aminotransferase: serC (EbC_15000).
3. O-Phospho-L-serine => L-Serine. O-Phospho-L-serine + H2O <=> L-Serine + Orthophosphate (R00582, EC 3.1.3.3). Catalysed by phosphoserine phosphatase: serB (EbC_06140).

Formaldehyde assimilation, serine pathway (module M00346, partly present)
1. Glycine => L-Serine. 5,10-Methylenetetrahydrofolate + Glycine + H2O <=> Tetrahydrofolate + L-Serine (R00945, EC 2.1.2.1). Catalysed by glycine hydroxymethyltransferase: glyA (EbC_33940).
2. L-Serine => Hydroxypyruvate. Reaction R00588. No gene is listed for this step.
3. Hydroxypyruvate => D-Glycerate. Reaction R01388. No gene is listed for this step.
4. D-Glycerate => 2-Phospho-D-glycerate. D-Glycerate + ATP <=> 2-Phospho-D-glycerate + ADP (R08572, EC 2.7.1.165). Catalysed by glycerate 2-kinase: ttuD (EbC_44850).
5. 2-Phospho-D-glycerate <=> Phosphoenolpyruvate. 2-Phospho-D-glycerate <=> Phosphoenolpyruvate + H2O (R00658, EC 4.2.1.11). Catalysed by enolase 1/2/3: eno (EbC_35440), eno (EbC_pEb10201050).
6. Phosphoenolpyruvate => Oxaloacetate. Orthophosphate + Oxaloacetate <=> H2O + Phosphoenolpyruvate + CO2 (R00345, EC 4.1.1.31). Catalysed by phosphoenolpyruvate carboxylase: ppc (EbC_01670).
7. Oxaloacetate => (S)-Malate. (S)-Malate + NAD+ <=> Oxaloacetate + NADH + H+ (R00342, EC 1.1.1.37). Catalysed by malate dehydrogenase: mdh (EbC_40570).
8. (S)-Malate => L-Malyl-CoA. Reaction R01256. No gene is listed for this step.
9. L-Malyl-CoA => Glyoxylate. Reaction R00473. No gene is listed for this step.
10. Glyoxylate => Glycine. Reaction R00588. No gene is listed for this step.

Formaldehyde assimilation, xylulose monophosphate pathway (module M00344, partly present)
1. Formaldehyde => Glycerone. Reaction R01440. No gene is listed for this step.
2. Glycerone => Glycerone phosphate. Reaction R01011. No gene is listed for this step.
3. Glycerone phosphate <=> D-Fructose 1,6-bisphosphate. D-Fructose 1,6-bisphosphate <=> Glycerone phosphate + D-Glyceraldehyde 3-phosphate (R01068, EC 4.1.2.13). Catalysed by fructose-bisphosphate aldolase, class II: fba (EbC_36560); fructose-bisphosphate aldolase, class I: EbC_29670.
4. D-Fructose 1,6-bisphosphate => D-Fructose 6-phosphate. D-Fructose 1,6-bisphosphate + H2O <=> D-Fructose 6-phosphate + Orthophosphate (R00762, EC 3.1.3.11). Catalysed by fructose-1,6-bisphosphatase II: glpX (EbC_01490); fructose-1,6-bisphosphatase I: fbp (EbC_04800).

Further reactions
Acetate <=> Acetyl phosphate. ATP + Acetate <=> ADP + Acetyl phosphate (R00315, EC 2.7.2.1). Catalysed by acetate kinase: ackA (EbC_30880).
Acetyl phosphate <=> Acetyl-CoA. Acetyl-CoA + Orthophosphate <=> CoA + Acetyl phosphate (R00230, EC 2.3.1.8). Catalysed by phosphate acetyltransferase: pta (EbC_30890).
Acetate <=> Acetyl-CoA. ATP + Acetate + CoA <=> AMP + Diphosphate + Acetyl-CoA (R00235, EC 6.2.1.1). Catalysed by acetyl-CoA synthetase: acs (EbC_03640).
(2R)-3-Sulfolactate => 3-Sulfopyruvate. (2R)-3-Sulfolactate + NAD+ <=> 3-Sulfopyruvate + NADH + H+ (R07136, EC 1.1.1.37). Catalysed by malate dehydrogenase: mdh.
D-Fructose 6-phosphate => D-Fructose 1,6-bisphosphate. ATP + D-Fructose 6-phosphate <=> ADP + D-Fructose 1,6-bisphosphate (R00756, EC 2.7.1.11). Catalysed by 6-phosphofructokinase 1: pfkA (EbC_01310); ATP-dependent phosphofructokinase / diphosphate-dependent phosphofructokinase: pfkA (EbC_37860).
L-Serine => 5,10-Methylenetetrahydromethanopterin. L-Serine + 5,6,7,8-Tetrahydromethanopterin <=> 5,10-Methylenetetrahydromethanopterin + Glycine + H2O (R09099, EC 2.1.2.1). Catalysed by glycine hydroxymethyltransferase: glyA.
2-Phospho-D-glycerate <=> 3-Phospho-D-glycerate (R01518, EC 5.4.2.11). Catalysed by 2,3-bisphosphoglycerate-dependent phosphoglycerate mutase: gpmA (EbC_pEb10201040), gpmA (EbC_13220); 2,3-bisphosphoglycerate-dependent phosphoglycerate mutase: gpmB (EbC_06550).
Formate => CO2. Formate + NAD+ <=> H+ + CO2 + NADH (R00519, EC 1.17.1.9). Catalysed by formate dehydrogenase major subunit: fdoG (EbC_45340), fdoG (EbC_45350); formate dehydrogenase iron-sulfur subunit: fdoH (EbC_45360); formate dehydrogenase subunit gamma: fdoI (EbC_45370).
Pyruvate => Phosphoenolpyruvate. ATP + Pyruvate + H2O <=> AMP + Phosphoenolpyruvate + Orthophosphate (R00199, EC 2.7.9.2). Catalysed by pyruvate, water dikinase: ppsA (EbC_18960).
Formaldehyde => Formate. Formaldehyde + NAD+ + H2O <=> Formate + NADH + H+ (R00604, EC 1.2.1.46). Catalysed by glutathione-independent formaldehyde dehydrogenase: EbC_17880.
S-(Hydroxymethyl)glutathione => S-Formylglutathione. S-(Hydroxymethyl)glutathione + NAD+ <=> S-Formylglutathione + NADH + H+ (R06983, EC 1.1.1.284). Catalysed by S-(hydroxymethyl)glutathione dehydrogenase / alcohol dehydrogenase: adhC (EbC_29900), EbC_23190.
S-Formylglutathione => Formate. S-Formylglutathione + H2O <=> Formate + Glutathione (R00527, EC 3.1.2.12). Catalysed by S-formylglutathione hydrolase: EbC_29910.

Modules complete in this genome
Serine biosynthesis, glycerate-3P => serine (M00020)
